A KEGG organism pathway
Organism: Halorientalis pallida MBLA0170
Projected from a reference pathway through KEGG orthologs, so not all of it need apply to this organism.
Only part of this genome's gene assignments is listed here.

## Reactions
  Urea => CO2. Urea + H2O <=> CO2 + 2 Ammonia (R00131, EC 3.5.1.5). Catalysed by urease subunit alpha: ureC (ACOZ4N_01770).
  Urea => HCO3-. Urea + 2 H2O <=> HCO3- + 2 Ammonia (R13420, EC 3.5.1.5). Catalysed by urease subunit alpha: ureC.

Name of this pathway: Atrazine degradation - Halorientalis pallida MBLA0170
KEGG pathway hpal00791
Class: Metabolism > Xenobiotics biodegradation and metabolism
